Organism: Modicisalibacter ilicicola DSM 19980. Proteins placed by automatic annotation (unreviewed entries).

Member: molybdopterin synthase (EC 2.8.1.12). Genes: SAMN02745148_01872 (A0A1M4Z660)
  2 [molybdopterin-synthase sulfur-carrier protein]-C-terminal-Gly-aminoethanethioate + cyclic pyranopterin phosphate + H2O = molybdopterin + 2 [molybdopterin-synthase sulfur-carrier protein]-C-terminal Gly-Gly + 2 H(+) [RHEA:26333]
Member: molybdopterin molybdotransferase (EC 2.10.1.1). Genes: SAMN02745148_01502 (A0A1M4XL38), SAMN02745148_01874 (A0A1M4Z5L4)
  adenylyl-molybdopterin + molybdate = Mo-molybdopterin + AMP + H(+) [RHEA:35047]
Member: GTP 3',8-cyclase (EC 4.1.99.22). Genes: moaA (SAMN02745148_01871, A0A1M4Z5C8)
  GTP + AH2 + S-adenosyl-L-methionine = (8S)-3',8-cyclo-7,8-dihydroguanosine 5'-triphosphate + 5'-deoxyadenosine + L-methionine + A + H(+) [RHEA:49576]
Member: cyclic pyranopterin monophosphate synthase (EC 4.6.1.17). Genes: moaC (SAMN02745148_01873, A0A1M4Z5I6)
  (8S)-3',8-cyclo-7,8-dihydroguanosine 5'-triphosphate = cyclic pyranopterin phosphate + diphosphate [RHEA:49580]
Other members. Genes: SAMN02745148_01501 (A0A1M4XLZ7)

Pathway: molybdopterin biosynthesis (cofactor biosynthesis) in Modicisalibacter ilicicola DSM 19980.
